EMBL GEMs Roseivivax isoporae LMG 25204: ATP-driven transport
Organism: Roseivivax isoporae LMG 25204
3 reactions and 9 genes.
The model file names no subsystems; reactions are grouped by the subsystem or pathway that their identifiers have in BiGG, VMH, KEGG or MetaCyc, so a group may be only a fragment of its pathway.

- ATP [cytosol] + H2O [cytosol] + L-Arginine [extracellular space] => ADP [cytosol] + L-Arginine [cytosol] + H+ [cytosol] + Phosphate [cytosol]. L-arginine transport via ABC system (EC 3.6.3.21), encoded by WP_043767074.1 and WP_043767079.1 and WP_043771476.1 and WP_043771478.1.
- ATP [cytosol] + H2O [cytosol] + L-Lysine [extracellular space] => ADP [cytosol] + H+ [cytosol] + L-Lysine [cytosol] + Phosphate [cytosol]. L-lysine transport via ABC system (EC 3.6.3.21), encoded by WP_043767074.1 and WP_043767079.1 and WP_043771476.1 and WP_043771478.1.
- ATP [cytosol] + H2O [cytosol] + L-Threonine [extracellular space] => ADP [cytosol] + H+ [cytosol] + Phosphate [cytosol] + L-Threonine [cytosol]. L-threonine transport via ABC system, encoded by WP_043765053.1 and WP_043765060.1 and WP_043766640.1 and WP_043769266.1 and WP_043771720.1.

Genes: WP_043767074.1, WP_043767079.1, WP_043771476.1, WP_043771478.1, WP_043765053.1, WP_043765060.1, WP_043766640.1, WP_043769266.1, WP_043771720.1